# DNA damage response > nonhomologous end-joining (NHEJ) repair > LIG4-XRCC4 ligase complex > DNA ligase component LIG4

Organism: Sequoiadendron giganteum
Source: MapMan bin assignment (PLAZA 5.0)

Genes assigned to this bin (2):
- SEGI_06603
- SEGI_28566

Identifier: 14.4.3.1
Parent bin: DNA damage response > nonhomologous end-joining (NHEJ) repair > LIG4-XRCC4 ligase complex
